Organism: Digitaria exilis
Source: MapMan bin assignment (PLAZA 5.0)

Genes assigned to this bin (4):
Dexi3A01G0032350 Dexi3B01G0033840 Dexi9A01G0003960 Dexi9B01G0003660

MapMan bin: Chromatin organisation > nucleosome remodeling > INO80 chromatin remodeling complex > component IES2
Identifier: 12.4.3.5
Parent bin: Chromatin organisation > nucleosome remodeling > INO80 chromatin remodeling complex
